# Lysine biosynthesis - Thermoplasma volcanium
KEGG pathway tvo00300
Organism: Thermoplasma volcanium (Prokaryotes > Archaea > Thermoplasmatota > Thermoplasma)
The steps and any description are KEGG's general ones. This genome's genes are matched to them by orthology.
Class: Metabolism > Amino acid metabolism

Reactions:
  2-Oxoadipate <=> L-2-Aminoadipate. L-2-Aminoadipate + 2-Oxoglutarate <=> 2-Oxoadipate + L-Glutamate (R01939, EC 2.6.1.39). Catalysed by 2-aminoadipate transaminase: TVG0393535.
  meso-2,6-Diaminoheptanedioate => L-Lysine. meso-2,6-Diaminoheptanedioate <=> L-Lysine + CO2 (R00451, EC 4.1.1.20). Catalysed by diaminopimelate decarboxylase: TVG0827631.
  N-Succinyl-LL-2,6-diaminoheptanedioate => LL-2,6-Diaminoheptanedioate. N-Succinyl-LL-2,6-diaminoheptanedioate + H2O <=> Succinate + LL-2,6-Diaminoheptanedioate (R02734, EC 3.5.1.18). Catalysed by succinyl-diaminopimelate desuccinylase: TVG1135544.
  L-Homoserine <=> L-Aspartate 4-semialdehyde. L-Homoserine + NAD+ <=> L-Aspartate 4-semialdehyde + NADH + H+ (R01773, EC 1.1.1.3). Catalysed by homoserine dehydrogenase: TVG0375766.
  L-Homoserine <=> L-Aspartate 4-semialdehyde. L-Homoserine + NADP+ <=> L-Aspartate 4-semialdehyde + NADPH + H+ (R01775, EC 1.1.1.3). Catalysed by homoserine dehydrogenase: TVG0375766.
